Organism: Superficieibacter HKU1, genome GCF_029319185.1 (Gammaproteobacteria); 9 of 11 orthologous groups of one pathway present.

- ThiC, 4-amino-2-methyl-5-hydroxymethylpyrimidine (HMP) synthase ThiC (COG0422; EC 4.1.99.17): P0H77_RS21495 (WP_276159184.1, 631 aa)
  5-amino-1-(5-phospho-beta-D-ribosyl)imidazole + S-adenosyl-L-methionine = 4-amino-2-methyl-5-(phosphooxymethyl)pyrimidine + CO + 5'-deoxyadenosine + formate + L-methionine + 3 H(+)
- ThiD, Hydroxymethylpyrimidine/phosphomethylpyrimidine kinase (COG0351; EC 2.7.1.49;EC 2.7.4.7): P0H77_RS14090 (WP_276157483.1, 266 aa)
  4-amino-5-hydroxymethyl-2-methylpyrimidine + ATP = 4-amino-2-methyl-5-(phosphooxymethyl)pyrimidine + ADP + H(+); 4-amino-2-methyl-5-(phosphooxymethyl)pyrimidine + ATP = 4-amino-2-methyl-5-(diphosphooxymethyl)pyrimidine + ADP
- ThiS, Sulfur carrier protein ThiS (COG2104): P0H77_RS21510 (WP_276159187.1, 66 aa)
- ThiE, Thiamine monophosphate synthase (COG0352; EC 2.5.1.3): P0H77_RS21500 (WP_276159185.1, 214 aa)
  (1) 2-[(2R,5Z)-2-carboxy-4-methylthiazol-5(2H)-ylidene]ethyl phosphate + 4-amino-2-methyl-5-(diphosphooxymethyl)pyrimidine + 2 H(+) = thiamine phosphate + CO2 + diphosphate. (2) 2-(2-carboxy-4-methylthiazol-5-yl)ethyl phosphate + 4-amino-2-methyl-5-(diphosphooxymethyl)pyrimidine + 2 H(+) = thiamine phosphate + CO2 + diphosphate. (3) 4-methyl-5-(2-phosphooxyethyl)-thiazole + 4-amino-2-methyl-5-(diphosphooxymethyl)pyrimidine + H(+) = thiamine phosphate + diphosphate
- ThiI, Adenylyl- and sulfurtransferase ThiI (COG0301; EC 2.8.1.4): P0H77_RS05985 (WP_276164003.1, 482 aa)
  [ThiI sulfur-carrier protein]-S-sulfanyl-L-cysteine + a uridine in tRNA + 2 reduced [2Fe-2S]-[ferredoxin] + ATP + H(+) = [ThiI sulfur-carrier protein]-L-cysteine + a 4-thiouridine in tRNA + 2 oxidized [2Fe-2S]-[ferredoxin] + AMP + diphosphate
- ThiG, Thiazole synthase ThiGH, ThiG subunit (COG2022; EC 2.8.1.10): P0H77_RS21515 (WP_276159188.1, 256 aa)
  [ThiS sulfur-carrier protein]-C-terminal-Gly-aminoethanethioate + 2-iminoacetate + 1-deoxy-D-xylulose 5-phosphate = [ThiS sulfur-carrier protein]-C-terminal Gly-Gly + 2-[(2R,5Z)-2-carboxy-4-methylthiazol-5(2H)-ylidene]ethyl phosphate + 2 H2O + H(+)
- ThiH, 2-iminoacetate synthase ThiH (COG1060; EC 4.1.99.19): P0H77_RS21520 (WP_276159189.1, 375 aa)
  L-tyrosine + S-adenosyl-L-methionine + NADPH = 2-iminoacetate + 4-methylphenol + 5'-deoxyadenosine + L-methionine + NADP(+)
- ThiL, Thiamine monophosphate kinase (COG0611; EC 2.7.4.16): P0H77_RS05960 (WP_276163998.1, 323 aa)
  thiamine phosphate + ATP = thiamine diphosphate + ADP
- ThiM, Hydroxyethylthiazole kinase (COG2145; EC 2.7.1.50): P0H77_RS14095 (WP_276157484.1, 262 aa)
  5-(2-hydroxyethyl)-4-methylthiazole + ATP = 4-methyl-5-(2-phosphooxyethyl)-thiazole + ADP + H(+)
Not found in this genome: ThiN (COG1564), ThiR (COG1992)

Pathway or system: Thiamine biosynthesis.
